Cellular respiration > tricarboxylic acid cycle > isocitrate dehydrogenase heterodimer > catalytic component
Capsicum annuum, MapMan bin assignment (PLAZA 5.0)

Identifier: 2.3.3.1
Parent bin: Cellular respiration > tricarboxylic acid cycle > isocitrate dehydrogenase heterodimer

Genes assigned to this bin (2):
- CAN.G625.51
- CAN.G358.82
